Pathway: Glycosphingolipid biosynthesis - ganglio series - Cololabis saira (Pacific saury)
KEGG pathway csai00604
Organism: Cololabis saira (Pacific saury) (Eukaryotes > Animals > Fishes > other Teleostei)
Projected from a reference pathway through KEGG orthologs, so not all of it need apply to this organism.
Class: Metabolism > Glycan biosynthesis and metabolism

Glycosphingolipid biosynthesis, ganglio series, LacCer => GT3 (module M00069, partly present)
(1) Lactosylceramide => GM3. Reaction R05937. No gene is listed for this step.
(2) GM3 => GD3. CMP-N-acetylneuraminate + GM3 <=> CMP + GD3 (R05940, EC 2.4.3.8). Catalysed by alpha-N-acetylneuraminate alpha-2,8-sialyltransferase (sialyltransferase 8A): st8sia1 (133423960).
(3) GD3 => GT3. CMP-N-acetylneuraminate + GD3 <=> CMP + GT3 (R05947, EC 2.4.3.8). Catalysed by alpha-N-acetyl-neuraminate alpha-2,8-sialyltransferase (sialyltransferase 8E): st8sia5 (133454962); alpha-N-acetylneuraminate alpha-2,8-sialyltransferase (sialyltransferase 8A): st8sia1.

Further reactions
* Lactosylceramide => GA2. UDP-N-acetyl-D-galactosamine + Lactosylceramide <=> UDP + GA2 (R05938, EC 2.4.1.92). Catalysed by (N-Acetylneuraminyl)-galactosylglucosylceramide N-acetylgalactosaminyltransferase: b4galnt1b (133448753), b4galnt1a (133457191).
* GA2 => Asialo-GM1. UDP-D-galactose + GA2 <=> UDP + Asialo-GM1 (R05956, EC 2.4.1.62). Catalysed by ganglioside galactosyltransferase: b3galt4 (133457056).
* Asialo-GM1 => GM1b. CMP-N-acetylneuraminate + Asialo-GM1 <=> CMP + GM1b (R05957, EC 2.4.3.2). Catalysed by beta-galactoside alpha-2,3-sialyltransferase (sialyltransferase 4A): 133423941; beta-galactoside alpha-2,3-sialyltransferase (sialyltransferase 4B): st3gal2 (133444506).
* GM1b => GD1c. CMP-N-acetylneuraminate + GM1b <=> CMP + GD1c (R05958). Catalysed by alpha-N-acetyl-neuraminate alpha-2,8-sialyltransferase (sialyltransferase 8E): st8sia5.
* GM1b => GD1a. CMP-N-acetylneuraminate + GM1b <=> CMP + GD1a (R05959, EC 2.4.3.7). Catalysed by N-acetylgalactosaminide alpha-2,6-sialyltransferase (sialyltransferase 7C): 133442547, st6galnac3 (133452551), 133460169; N-acetylgalactosaminide alpha-2,6-sialyltransferase (sialyltransferase 7D): st6galnac4 (133454986); N-acetylgalactosaminide alpha-2,6-sialyltransferase (sialyltransferase 7E): st6galnac5a (133452553), st6galnac5b (133457706); N-acetylgalactosaminide alpha-2,6-sialyltransferase (sialyltransferase 7F): st6galnac6 (133454989).
* GM3 => GM2. UDP-N-acetyl-D-galactosamine + GM3 <=> UDP + GM2 (R05939, EC 2.4.1.92). Catalysed by (N-Acetylneuraminyl)-galactosylglucosylceramide N-acetylgalactosaminyltransferase: b4galnt1b, b4galnt1a.
* GM2 => GM1. UDP-D-galactose + GM2 <=> UDP + GM1 (R05941, EC 2.4.1.62). Catalysed by ganglioside galactosyltransferase: b3galt4.
* GM1 => GD1a. CMP-N-acetylneuraminate + GM1 <=> CMP + GD1a (R05942, EC 2.4.3.2). Catalysed by beta-galactoside alpha-2,3-sialyltransferase (sialyltransferase 4A): 133423941; beta-galactoside alpha-2,3-sialyltransferase (sialyltransferase 4B): st3gal2.
* GD1a => GT1a. CMP-N-acetylneuraminate + GD1a <=> CMP + GT1a (R05943, EC 2.4.3.-). Catalysed by alpha-N-acetyl-neuraminate alpha-2,8-sialyltransferase (sialyltransferase 8E): st8sia5.
* GD1a => GT1aalpha. CMP-N-acetylneuraminate + GD1a <=> CMP + GT1aalpha (R05945). Catalysed by N-acetylgalactosaminide alpha-2,6-sialyltransferase (sialyltransferase 7F): st6galnac6.
* GM1 => GM2. GM1 + H2O <=> GM2 + D-Galactose (R06010, EC 3.2.1.23). Catalysed by beta-galactosidase: glb1 (133435280).
* GM2 => GM3. GM2 + H2O <=> GM3 + N-Acetyl-D-galactosamine (R06004, EC 3.2.1.52). Catalysed by hexosaminidase: hexa (133444735), hexb (133455019).
* GD3 => GD2. UDP-N-acetyl-D-galactosamine + GD3 <=> UDP + GD2 (R05946, EC 2.4.1.92). Catalysed by (N-Acetylneuraminyl)-galactosylglucosylceramide N-acetylgalactosaminyltransferase: b4galnt1b, b4galnt1a.
* GD2 => GD1b. UDP-D-galactose + GD2 <=> UDP + GD1b (R05948, EC 2.4.1.62). Catalysed by ganglioside galactosyltransferase: b3galt4.
* GD1b => GT1b. CMP-N-acetylneuraminate + GD1b <=> CMP + GT1b (R05949, EC 2.4.3.2). Catalysed by beta-galactoside alpha-2,3-sialyltransferase (sialyltransferase 4A): 133423941; beta-galactoside alpha-2,3-sialyltransferase (sialyltransferase 4B): st3gal2.
* GT1b => GQ1b. CMP-N-acetylneuraminate + GT1b <=> CMP + GQ1b (R05950, EC 2.4.99.-). Catalysed by alpha-N-acetyl-neuraminate alpha-2,8-sialyltransferase (sialyltransferase 8E): st8sia5.
* GT1b => GQ1balpha. CMP-N-acetylneuraminate + GT1b <=> CMP + GQ1balpha (R05951). Catalysed by N-acetylgalactosaminide alpha-2,6-sialyltransferase (sialyltransferase 7F): st6galnac6.
* GT3 => GT2. UDP-N-acetyl-D-galactosamine + GT3 <=> UDP + GT2 (R05952, EC 2.4.1.92). Catalysed by (N-Acetylneuraminyl)-galactosylglucosylceramide N-acetylgalactosaminyltransferase: b4galnt1b, b4galnt1a.
* GT2 => GT1c. UDP-D-galactose + GT2 <=> UDP + GT1c (R05953, EC 2.4.1.62). Catalysed by ganglioside galactosyltransferase: b3galt4.

Other genes on the map
* slc33a1 (133441624): acetyl-coenzyme A transporter 1 [K03372; EC 2.3.1.-]
